A KEGG organism pathway
Organism: Mycoplasma bradburyae (Prokaryotes > Bacteria > Mycoplasmatota > Mycoplasma)
The steps and any description are KEGG's general ones. This genome's genes are matched to them by orthology.

[Reactions]
* L-Selenocysteine => L-Alanine + Hydrogen selenide. L-Selenocysteine + Reduced acceptor <=> Hydrogen selenide + L-Alanine + Acceptor (R03599, EC 4.4.1.16). Catalysed by cysteine desulfurase / selenocysteine lyase: NMG68_01315.
* L-Selenomethionine => Selenomethionyl-tRNA(Met). ATP + L-Selenomethionine + tRNA(Met) <=> AMP + Diphosphate + Selenomethionyl-tRNA(Met) (R04773, EC 6.1.1.10). Catalysed by methionyl-tRNA synthetase: metG (NMG68_03390).
* Selenite => Hydrogen selenide. Hydrogen selenide + 3 NADP+ + 3 H2O <=> Selenite + 3 NADPH + 5 H+ (R03596, EC 1.8.1.9). Catalysed by thioredoxin reductase (NADPH): trxB (NMG68_02345).
* Methylselenic acid => Methaneselenol. 2 NADPH + 2 H+ + Methylselenic acid <=> 2 NADP+ + 2 H2O + Methaneselenol (R09372, EC 1.8.1.9). Catalysed by thioredoxin reductase (NADPH): trxB.

Name of this pathway: Selenocompound metabolism - Mycoplasma bradburyae
KEGG pathway mbra00450
Class: Metabolism > Metabolism of other amino acids
